L-isoleucine biosynthesis in Microbacterium esteraromaticum

Class: Amino-acid biosynthesis. Proteins placed by automatic annotation (unreviewed entries).

Sub-pathway: L-isoleucine from 2-oxobutanoate
Step 1 of 4: acetolactate synthase (EC 2.2.1.6). Genes: FM104_08195 (A0A1R4JM90), FM104_08190 (A0A1R4JMB9)
  2 pyruvate + H(+) = (2S)-2-acetolactate + CO2 [RHEA:25249]
Step 2 of 4: ketol-acid reductoisomerase (NADP(+)) (EC 1.1.1.86); ketol-acid reductoisomerase [NAD(P)(+)] (EC 1.1.1.383). Genes: ilvC (FM104_08200, A0A1R4JLP4)
  (2R)-2,3-dihydroxy-3-methylbutanoate + NADP(+) = (2S)-2-acetolactate + NADPH + H(+) [RHEA:22068]
  (2R,3R)-2,3-dihydroxy-3-methylpentanoate + NADP(+) = (S)-2-ethyl-2-hydroxy-3-oxobutanoate + NADPH + H(+) [RHEA:13493]
Step 3 of 4: dihydroxy-acid dehydratase (EC 4.2.1.9). Genes: ilvD (FM104_08185, A0A1R4JM92)
  (2R)-2,3-dihydroxy-3-methylbutanoate = 3-methyl-2-oxobutanoate + H2O [RHEA:24809]
  (2R,3R)-2,3-dihydroxy-3-methylpentanoate = (S)-3-methyl-2-oxopentanoate + H2O [RHEA:27694]
Step 4 of 4: branched-chain-amino-acid transaminase (EC 2.6.1.42). Genes: FM104_08240 (A0A1R4JLX3)
  L-isoleucine + 2-oxoglutarate = (S)-3-methyl-2-oxopentanoate + L-glutamate [RHEA:24801]
  L-valine + 2-oxoglutarate = 3-methyl-2-oxobutanoate + L-glutamate [RHEA:24813]
  L-leucine + 2-oxoglutarate = 4-methyl-2-oxopentanoate + L-glutamate [RHEA:18321]

Not placed at a step:
Other members. Genes: FM104_06330 (A0A1R4JAI4)
